Organism: Phaseolus vulgaris
Source: PlantRegMap
Method: promoter motif matches that lie in conserved elements or pass the FunTFBS conservation filter

Targets with a functional binding site (FunTFBS) (36):
Phvul.001G023600, Phvul.001G107800, Phvul.001G197000, Phvul.002G014200, Phvul.002G016100, Phvul.002G032400, Phvul.002G075600, Phvul.002G219900, Phvul.002G275000, Phvul.002G321000, Phvul.003G068400, Phvul.003G189400, Phvul.003G250100, Phvul.005G095400, Phvul.005G134000, Phvul.005G135600, Phvul.006G003300, Phvul.006G148600, Phvul.006G156400, Phvul.006G178800, Phvul.007G030100, Phvul.007G100000, Phvul.007G129400, Phvul.007G271800, Phvul.008G012200,
Phvul.008G100100, Phvul.008G272600, Phvul.009G050700, Phvul.009G122600, Phvul.009G159100, Phvul.009G240700, Phvul.010G066700, Phvul.010G123500, Phvul.010G154300, Phvul.011G049300, Phvul.011G064200

Targets with a motif in a conserved element (89):
Phvul.007G167500 Phvul.002G265500 Phvul.001G060600 Phvul.005G071300 Phvul.002G030100 Phvul.011G053900 Phvul.008G191000 Phvul.003G174800 Phvul.002G139700 Phvul.007G005700 Phvul.005G139300 Phvul.002G133300 Phvul.005G055500 Phvul.009G091100 Phvul.009G184300 Phvul.001G218600 Phvul.009G101300 Phvul.011G054000 Phvul.006G103500 Phvul.002G111200 Phvul.009G106200 Phvul.004G069600 Phvul.003G134100 Phvul.006G196800 Phvul.003G233000
Phvul.009G184100 Phvul.001G098300 Phvul.005G071400 Phvul.008G058300 Phvul.001G026200 Phvul.006G065900 Phvul.002G190800 Phvul.009G023200 Phvul.011G014500 Phvul.001G106900 Phvul.003G240900 Phvul.009G245000 Phvul.009G031400 Phvul.001G030800 Phvul.011G019800 Phvul.010G100500 Phvul.008G025100 Phvul.003G283600 Phvul.008G087900 Phvul.005G123500 Phvul.009G033400 Phvul.005G133700 Phvul.003G030700 Phvul.003G265000 Phvul.005G060600
Phvul.006G207800 Phvul.005G008800 Phvul.003G275700 Phvul.006G124600 Phvul.003G265100 Phvul.004G148800 Phvul.005G146000 Phvul.001G215100 Phvul.005G127200 Phvul.004G131400 Phvul.003G146800 Phvul.006G209000 Phvul.011G066900 Phvul.002G318100 Phvul.002G313100 Phvul.001G247300 Phvul.007G127400 Phvul.002G126400 Phvul.007G205800 Phvul.004G085800 Phvul.011G120600 Phvul.002G092100 Phvul.003G142300 Phvul.011G015500 Phvul.002G287300
Phvul.004G152600 Phvul.006G077100 Phvul.001G035100 Phvul.001G103700 Phvul.007G164400 Phvul.010G048800 Phvul.002G103400 Phvul.002G060000 Phvul.003G119800 Phvul.006G132000 Phvul.009G030300 Phvul.005G171000 Phvul.001G029200 Phvul.002G023400

Regulon: Phvul.002G196800 targets
